Organism: Carica papaya
Source: MapMan bin assignment (PLAZA 5.0)

CAF1 complex (6):
Cpa.g.c37190, Cpa.g.sc37.134, Cpa.g.sc41.39, Cpa.g.sc42.131, Cpa.g.sc61.44, Cpa.g.sc88.1

FACT complex (2):
Cpa.g.sc211.6, Cpa.g.sc48.210

HIRA complex (3):
Cpa.g.sc7.234, Cpa.g.sc64.169, Cpa.g.sc1624.1

Subgroup 4 (1):
Cpa.g.sc170.14

Subgroup 5 (1):
Cpa.g.sc15.60

Subgroup 6 (1):
Cpa.g.c40789

Subgroup 7 (3):
Cpa.g.sc14.8 Cpa.g.sc1815.1 Cpa.g.sc51.160

MapMan bin: Chromatin organisation > histone chaperone activities
Identifier: 12.2
Parent bin: Chromatin organisation
Child terms with annotated genes: Chromatin organisation > histone chaperone activities > CAF1 histone chaperone complex (6); Chromatin organisation > histone chaperone activities > FACT histone chaperone complex (2); Chromatin organisation > histone chaperone activities > HIRA histone chaperone complex (3); Chromatin organisation > histone chaperone activities > histone chaperone (ASF1) (1); Chromatin organisation > histone chaperone activities > histone chaperone (NASP) (1); Chromatin organisation > histone chaperone activities > histone chaperone (NAP) (1); Chromatin organisation > histone chaperone activities > histone chaperone (NRP) (3)
